Organism: Nesterenkonia aurantiaca. Proteins placed by automatic annotation (unreviewed entries).

Member: glycine hydroxymethyltransferase (EC 2.1.2.1). Genes: glyA (EV640_10371, A0A4R7G5E9)
  (6R)-5,10-methylene-5,6,7,8-tetrahydrofolate + glycine + H2O = (6S)-5,6,7,8-tetrahydrofolate + L-serine [RHEA:15481]
Member: methenyltetrahydrofolate cyclohydrolase (EC 3.5.4.9); methylenetetrahydrofolate dehydrogenase (NADP(+)) (EC 1.5.1.5). Genes: folD (EV640_10372, A0A4R7G519)
  (6R)-5,10-methenyltetrahydrofolate + H2O = (6R)-10-formyltetrahydrofolate + H(+) [RHEA:23700]
  (6R)-5,10-methylene-5,6,7,8-tetrahydrofolate + NADP(+) = (6R)-5,10-methenyltetrahydrofolate + NADPH [RHEA:22812]

Pathway: tetrahydrofolate interconversion (one-carbon metabolism) in Nesterenkonia aurantiaca.
